Organism: Mucilaginibacter frigoritolerans. Proteins placed by automatic annotation (unreviewed entries).

Sub-pathway: D-glyceraldehyde 3-phosphate and glycerone phosphate from D-glucose
Step 2 of 4: glucose-6-phosphate isomerase (EC 5.3.1.9). Genes: pgi (JN11_00977, A0A562UC84)
  alpha-D-glucose 6-phosphate = beta-D-fructose 6-phosphate [RHEA:11816]
Step 3 of 4: 6-phosphofructokinase (EC 2.7.1.11). Genes: pfkA (JN11_01184, A0A562U8U4), pfkA (JN11_01079, A0A562UCI0)
  beta-D-fructose 6-phosphate + ATP = beta-D-fructose 1,6-bisphosphate + ADP + H(+) [RHEA:16109]
Step 4 of 4: fructose-bisphosphate aldolase (EC 4.1.2.13). Genes: JN11_01759 (A0A562U745), JN11_00437 (A0A562UFV5)
  beta-D-fructose 1,6-bisphosphate = D-glyceraldehyde 3-phosphate + dihydroxyacetone phosphate [RHEA:14729]

Sub-pathway: D-glyceraldehyde 3-phosphate from glycerone phosphate
Step 1 of 1: triose-phosphate isomerase (EC 5.3.1.1). Genes: tpiA (JN11_04042, A0A562TSU9)
  D-glyceraldehyde 3-phosphate = dihydroxyacetone phosphate [RHEA:18585]

Sub-pathway: pyruvate from D-glyceraldehyde 3-phosphate
Step 2 of 5: phosphoglycerate kinase (EC 2.7.2.3). Genes: pgk (JN11_02593, A0A562U1V3)
  (2R)-3-phosphoglycerate + ATP = (2R)-3-phospho-glyceroyl phosphate + ADP [RHEA:14801]
Step 3 of 5: phosphoglycerate mutase (2,3-diphosphoglycerate-dependent) (EC 5.4.2.11); phosphoglycerate mutase (2,3-diphosphoglycerate-independent) (EC 5.4.2.12). Genes: gpmA (JN11_02071, A0A562U4R0), gpmI (JN11_01479, A0A562U9L1)
  (2R)-2-phosphoglycerate = (2R)-3-phosphoglycerate [RHEA:15901]
Step 4 of 5: phosphopyruvate hydratase (EC 4.2.1.11). Genes: eno (JN11_00146, A0A562UGC8)
  (2R)-2-phosphoglycerate = phosphoenolpyruvate + H2O [RHEA:10164]
Step 5 of 5: pyruvate kinase (EC 2.7.1.40). Genes: JN11_00796 (A0A562UCH2)
  pyruvate + ATP = phosphoenolpyruvate + ADP + H(+) [RHEA:18157]

Pathway: glycolysis (carbohydrate degradation) in Mucilaginibacter frigoritolerans.
